Protein homeostasis > ubiquitin-proteasome system > ubiquitin-fold protein conjugation > ubiquitin conjugation (ubiquitylation) > ubiquitin-ligase E3 activities > U-Box E3 ligase activities
Micromonas commoda, MapMan bin assignment (PLAZA 5.0)

Identifier: 19.2.2.1.4.2
Parent bin: Protein homeostasis > ubiquitin-proteasome system > ubiquitin-fold protein conjugation > ubiquitin conjugation (ubiquitylation) > ubiquitin-ligase E3 activities
Child terms with annotated genes: Protein homeostasis > ubiquitin-proteasome system > ubiquitin-fold protein conjugation > ubiquitin conjugation (ubiquitylation) > ubiquitin-ligase E3 activities > U-Box E3 ligase activities > bifunctional co-chaperone and E3 ubiquitin ligase (CHIP) (1)

Protein homeostasis > ubiquitin-proteasome system > ubiquitin-fold protein conjugation > ubiquitin conjugation (ubiquitylation) > ubiquitin-ligase E3 activities > U-Box E3 ligase activities > bifunctional co-chaperone and E3 ubiquitin ligase (CHIP) (1):
- MCO04G176
